7,8-dihydroneopterin triphosphate biosynthesis in Pseudobythopirellula maris

Class: Cofactor biosynthesis. Proteins placed by automatic annotation (unreviewed entries).

Sub-pathway: 7,8-dihydroneopterin triphosphate from GTP
Step 1 of 1: GTP cyclohydrolase I (EC 3.5.4.16). Genes: folE (Mal64_31230, A0A5C5ZLA0)
  GTP + H2O = 7,8-dihydroneopterin 3'-triphosphate + formate + H(+) [RHEA:17473]
